L-threonine biosynthesis in Elsinoe ampelina

Class: Amino-acid biosynthesis. Proteins placed by automatic annotation (unreviewed entries).

Sub-pathway: L-threonine from L-aspartate
Step 2 of 5: aspartate-semialdehyde dehydrogenase (EC 1.2.1.11). Genes: BDZ85DRAFT_269972 (A0A6A6FZF0)
  L-aspartate 4-semialdehyde + phosphate + NADP(+) = 4-phospho-L-aspartate + NADPH + H(+) [RHEA:24284]
Step 3 of 5: homoserine dehydrogenase (EC 1.1.1.3). Genes: BDZ85DRAFT_305219 (A0A6A6GKT0)
  L-homoserine + NADP(+) = L-aspartate 4-semialdehyde + NADPH + H(+) [RHEA:15761]
Step 4 of 5: homoserine kinase (EC 2.7.1.39). Genes: BDZ85DRAFT_75778 (A0A6A6GL75)
  L-homoserine + ATP = O-phospho-L-homoserine + ADP + H(+) [RHEA:13985]

Not placed at a step:
Other members. Genes: BDZ85DRAFT_78588 (A0A6A6FZI0)
